Pathway: Sulfur relay system - Jatropha curcas (Barbados nut)
KEGG pathway jcu04122
Organism: Jatropha curcas (Barbados nut) (Eukaryotes > Plants > Eudicots > Spurge family)
Genes are placed on KEGG's reference pathway by orthology. The organism may not use every step.
Class: Genetic Information Processing > Folding, sorting and degradation

## Interactions and regulation (reference wiring, genes placed by orthology)
* NFS1 activates MST1.
* MST1 activates 105633005 [MOCS3]/105650346 [MOCS3].
* 105635264 [CTU1] activates 105645222 [CTU2].
* NFS1 activates 105633005 [MOCS3]/105650346 [MOCS3].
* 105643067 [URM1] activates 105633005 [MOCS3]/105650346 [MOCS3].
* 105637204 [MOCS2B] binds 105633005 [MOCS3]/105650346 [MOCS3].

## Genes
* NFS1 (105639900): cysteine desulfurase, mitochondrial [K04487; EC 2.8.1.7]
* MST1 (105646175): thiosulfate/3-mercaptopyruvate sulfurtransferase 1, mitochondrial isoform X1 [K01011; EC 2.8.1.1, 2.8.1.2]
* 105643067: ubiquitin-related modifier 1 homolog 2 [K12161]
* 105633005: adenylyltransferase and sulfurtransferase MOCS3 [K11996; EC 2.7.7.80, 2.8.1.11]
* 105650346: adenylyltransferase and sulfurtransferase MOCS3 [K11996; EC 2.7.7.80, 2.8.1.11]
* 105635264: cytoplasmic tRNA 2-thiolation protein 1 [K14168; EC 2.7.7.-]
* 105645222: cytoplasmic tRNA 2-thiolation protein 2 [K14169]
* 105637204: molybdopterin synthase catalytic subunit [K03635; EC 2.8.1.12]
* CNX2 (105650328): GTP 3',8-cyclase, mitochondrial isoform X1 [K03639; EC 4.1.99.22]
* CNX3 (105642841): cyclic pyranopterin monophosphate synthase, mitochondrial [K03637; EC 4.6.1.17]
